Riboflavin biosynthesis in Candidatus Jettenia caeni

Class: Cofactor biosynthesis. Proteins placed by automatic annotation (unreviewed entries).

Sub-pathway: 2-hydroxy-3-oxobutyl phosphate from D-ribulose 5-phosphate
Step 1 of 1: 3,4-dihydroxy-2-butanone-4-phosphate synthase (EC 4.1.99.12); GTP cyclohydrolase II (EC 3.5.4.25). Genes: ribBA (KSU1_B0131, I3IGZ3)
  D-ribulose 5-phosphate = (2S)-2-hydroxy-3-oxobutyl phosphate + formate + H(+) [RHEA:18457]
  GTP + 4 H2O = 2,5-diamino-6-hydroxy-4-(5-phosphoribosylamino)-pyrimidine + formate + 2 phosphate + 3 H(+) [RHEA:23704]

Sub-pathway: 5-amino-6-(D-ribitylamino)uracil from GTP
Step 2 of 4: diaminohydroxyphosphoribosylaminopyrimidine deaminase (EC 3.5.4.26); 5-amino-6-(5-phosphoribosylamino)uracil reductase (EC 1.1.1.193). Genes: KSU1_C1311 (I3IMG2)
  2,5-diamino-6-hydroxy-4-(5-phosphoribosylamino)-pyrimidine + H2O + H(+) = 5-amino-6-(5-phospho-D-ribosylamino)uracil + NH4(+) [RHEA:21868]
  5-amino-6-(5-phospho-D-ribitylamino)uracil + NADP(+) = 5-amino-6-(5-phospho-D-ribosylamino)uracil + NADPH + H(+) [RHEA:17845]

Sub-pathway: riboflavin from 2-hydroxy-3-oxobutyl phosphate and 5-amino-6-(D-ribitylamino)uracil
Step 1 of 2: 6,7-dimethyl-8-ribityllumazine synthase (EC 2.5.1.78). Genes: ribH (KSU1_C0962, I3ILG3)
  (2S)-2-hydroxy-3-oxobutyl phosphate + 5-amino-6-(D-ribitylamino)uracil = 6,7-dimethyl-8-(1-D-ribityl)lumazine + phosphate + 2 H2O + H(+) [RHEA:26152]
